Gorai.007G103600 targets
Gossypium raimondii, PlantRegMap

Method: promoter scan with the factor's binding motif, no further support

Genes with the motif in their promoter (561):
Gorai.005G117700, Gorai.009G444900, Gorai.007G080800, Gorai.009G107100, Gorai.005G125200, Gorai.012G008100, Gorai.005G172300, Gorai.012G060600, Gorai.012G040000, Gorai.005G198700, Gorai.002G228200, Gorai.001G037100, Gorai.008G145400, Gorai.011G275100, Gorai.010G216700, Gorai.012G033400, Gorai.007G182600, Gorai.003G136300, Gorai.011G103400, Gorai.011G055300, Gorai.004G212700, Gorai.005G036800, Gorai.009G297600, Gorai.005G050600, Gorai.005G085300,
Gorai.009G265600, Gorai.008G026300, Gorai.007G301900, Gorai.005G207100, Gorai.001G235700, Gorai.009G047400, Gorai.007G077500, Gorai.003G024300, Gorai.006G157600, Gorai.010G019100, Gorai.002G091200, Gorai.001G179300, Gorai.008G107900, Gorai.002G127600, Gorai.013G213100, Gorai.009G387200, Gorai.006G013900, Gorai.007G039900, Gorai.001G173200, Gorai.005G244700, Gorai.010G031500, Gorai.011G022200, Gorai.013G010500, Gorai.001G119600, Gorai.012G094600,
Gorai.009G214800, Gorai.011G228100, Gorai.002G091100, Gorai.002G137000, Gorai.008G149200, Gorai.007G071500, Gorai.008G145200, Gorai.010G035500, Gorai.003G140800, Gorai.005G016300, Gorai.001G260000, Gorai.013G178500, Gorai.005G134500, Gorai.001G178200, Gorai.010G171900, Gorai.002G224600, Gorai.011G265500, Gorai.006G124600, Gorai.009G227500, Gorai.003G180500, Gorai.002G217400, Gorai.012G139900, Gorai.008G297300, Gorai.009G145700, Gorai.009G099400,
Gorai.001G202700, Gorai.009G136400, Gorai.011G074700, Gorai.007G286200, Gorai.010G029500, Gorai.007G243600, Gorai.007G180100, Gorai.008G273300, Gorai.009G059900, Gorai.006G052000, Gorai.004G265900, Gorai.006G033200, Gorai.008G167900, Gorai.006G172900, Gorai.002G170400, Gorai.011G256400, Gorai.008G051200, Gorai.006G050800, Gorai.008G094400, Gorai.003G139100, Gorai.006G047500, Gorai.005G234100, Gorai.009G119200, Gorai.009G226100, Gorai.010G074900,
Gorai.002G164600, Gorai.010G066300, Gorai.011G016900, Gorai.002G173400, Gorai.008G108800, Gorai.009G240700, Gorai.006G202900, Gorai.002G181500, Gorai.013G115900, Gorai.007G270800, Gorai.006G071000, Gorai.009G156600, Gorai.003G095600, Gorai.011G081200, Gorai.006G143900, Gorai.006G144200, Gorai.005G126400, Gorai.003G080300, Gorai.009G439400, Gorai.013G060400, Gorai.009G193700, Gorai.010G057000, Gorai.003G157700, Gorai.002G097700, Gorai.013G110200,
Gorai.003G170700, Gorai.004G218100, Gorai.009G239600, Gorai.005G179100, Gorai.010G205500, Gorai.005G104700, Gorai.009G243300, Gorai.004G119500, Gorai.001G067600, Gorai.002G162000, Gorai.010G158800, Gorai.013G017000, Gorai.005G075000, Gorai.012G017000, Gorai.004G118500, Gorai.004G117000, Gorai.009G134500, Gorai.002G054800, Gorai.003G000300, Gorai.012G041800, Gorai.008G109100, Gorai.011G287200, Gorai.011G079900, Gorai.006G106900, Gorai.009G440000,
Gorai.009G057600, Gorai.007G232600, Gorai.006G045600, Gorai.010G039300, Gorai.007G302900, Gorai.007G248700, Gorai.006G105700, Gorai.004G013600, Gorai.010G050300, Gorai.009G053600, Gorai.005G025500, Gorai.008G176300, Gorai.009G297900, Gorai.002G112100, Gorai.003G071100, Gorai.004G287400, Gorai.002G244000, Gorai.006G182000, Gorai.001G261400, Gorai.006G068900, Gorai.009G348400, Gorai.005G242300, Gorai.003G082800, Gorai.011G278500, Gorai.013G183000,
Gorai.002G146100, Gorai.009G386600, Gorai.004G284300, Gorai.009G252600, Gorai.005G053100, Gorai.010G011500, Gorai.009G103100, Gorai.001G087100, Gorai.008G010000, Gorai.009G002300, Gorai.006G023100, Gorai.001G210100, Gorai.008G077400, Gorai.004G167600, Gorai.008G129700, Gorai.003G028000, Gorai.001G185300, Gorai.010G162700, Gorai.007G321000, Gorai.006G025400, Gorai.009G082600, Gorai.013G189500, Gorai.006G223000, Gorai.013G176900, Gorai.001G210200,
Gorai.013G120300, Gorai.003G001500, Gorai.008G124800, Gorai.010G019200, Gorai.013G013600, Gorai.012G109800, Gorai.007G263600, Gorai.008G208800, Gorai.006G105000, Gorai.009G258000, Gorai.004G119300, Gorai.009G084900, Gorai.007G095300, Gorai.002G196100, Gorai.009G080500, Gorai.008G039000, Gorai.006G148300, Gorai.009G311600, Gorai.007G148900, Gorai.011G133500, Gorai.002G144700, Gorai.009G439600, Gorai.004G205400, Gorai.009G032400, Gorai.003G135700,
Gorai.009G088100, Gorai.008G286600, Gorai.002G258300, Gorai.011G211400, Gorai.011G240700, Gorai.009G363600, Gorai.007G192400, Gorai.012G012200, Gorai.005G099500, Gorai.013G160400, Gorai.011G258000, Gorai.009G035400, Gorai.010G084300, Gorai.008G222800, Gorai.007G269400, Gorai.005G036600, Gorai.012G158700, Gorai.013G079200, Gorai.004G163400, Gorai.009G448100, Gorai.010G219800, Gorai.002G170200, Gorai.008G270600, Gorai.007G090400, Gorai.009G059600,
Gorai.003G165200, Gorai.009G001100, Gorai.004G177700, Gorai.009G138900, Gorai.009G209800, Gorai.009G033800, Gorai.007G088500, Gorai.006G273100, Gorai.013G222700, Gorai.008G227700, Gorai.006G247300, Gorai.002G119800, Gorai.007G151300, Gorai.013G062700, Gorai.009G171500, Gorai.008G054600, Gorai.012G131700, Gorai.001G161500, Gorai.013G211100, Gorai.001G059000, Gorai.009G060800, Gorai.007G331000, Gorai.013G019800, Gorai.007G006200, Gorai.007G101800,
Gorai.011G273900, Gorai.006G039800, Gorai.005G203500, Gorai.002G089100, Gorai.012G137400, Gorai.012G132200, Gorai.005G108600, Gorai.013G161600, Gorai.007G220100, Gorai.001G261800, Gorai.009G174500, Gorai.001G210700, Gorai.007G129000, Gorai.011G227900, Gorai.009G447600, Gorai.001G155700, Gorai.011G013400, Gorai.009G074500, Gorai.004G254200, Gorai.002G005000, Gorai.011G203900, Gorai.004G009600, Gorai.010G039400, Gorai.002G205500, Gorai.007G061300,
Gorai.011G053100, Gorai.012G167300, Gorai.002G190400, Gorai.004G045300, Gorai.012G174300, Gorai.008G029100, Gorai.007G213200, Gorai.009G065000, Gorai.006G255300, Gorai.011G291700, Gorai.003G021700, Gorai.001G239800, Gorai.008G106700, Gorai.009G261800, Gorai.007G126600, Gorai.012G163100, Gorai.005G039100, Gorai.008G092900, Gorai.002G078400, Gorai.002G153500, Gorai.009G431200, Gorai.003G084600, Gorai.002G165600, Gorai.007G162000, Gorai.006G106000,
Gorai.007G127500, Gorai.001G116300, Gorai.009G446400, Gorai.008G260800, Gorai.006G063600, Gorai.004G179300, Gorai.011G125600, Gorai.013G090400, Gorai.007G133300, Gorai.013G063600, Gorai.008G084500, Gorai.006G224600, Gorai.006G171700, Gorai.001G257200, Gorai.008G056600, Gorai.009G182400, Gorai.004G064200, Gorai.009G168700, Gorai.006G071600, Gorai.007G221800, Gorai.005G048600, Gorai.011G059900, Gorai.007G076700, Gorai.004G170800, Gorai.011G029100,
Gorai.012G010400, Gorai.009G057200, Gorai.009G219300, Gorai.013G105100, Gorai.009G164900, Gorai.002G123700, Gorai.004G079200, Gorai.009G062700, Gorai.013G141700, Gorai.002G048900, Gorai.005G118800, Gorai.001G214900, Gorai.002G090500, Gorai.003G050000, Gorai.009G267700, Gorai.009G108500, Gorai.007G270500, Gorai.009G131700, Gorai.008G186000, Gorai.010G197500, Gorai.007G106600, Gorai.007G352100, Gorai.008G249100, Gorai.009G438000, Gorai.007G296800,
Gorai.004G202200, Gorai.013G100900, Gorai.007G099900, Gorai.003G135800, Gorai.004G277000, Gorai.012G132500, Gorai.013G099100, Gorai.002G047800, Gorai.002G190300, Gorai.005G037300, Gorai.012G011900, Gorai.011G178000, Gorai.013G259800, Gorai.009G184300, Gorai.004G228800, Gorai.011G125500, Gorai.001G142800, Gorai.009G003100, Gorai.011G157800, Gorai.009G316600, Gorai.002G196900, Gorai.001G205300, Gorai.009G078700, Gorai.011G063700, Gorai.006G118500,
Gorai.007G194400, Gorai.007G270700, Gorai.001G105100, Gorai.010G061300, Gorai.007G263400, Gorai.007G340700, Gorai.003G062200, Gorai.005G069300, Gorai.002G012100, Gorai.006G243800, Gorai.006G249100, Gorai.012G066500, Gorai.001G014600, Gorai.008G065600, Gorai.005G036100, Gorai.006G037200, Gorai.002G085700, Gorai.009G270800, Gorai.010G074400, Gorai.003G115300, Gorai.005G051200, Gorai.005G118500, Gorai.004G111500, Gorai.008G115100, Gorai.005G169700,
Gorai.010G066400, Gorai.007G202100, Gorai.007G036400, Gorai.012G067600, Gorai.011G031900, Gorai.007G023000, Gorai.009G210800, Gorai.002G009900, Gorai.003G024100, Gorai.004G272500, Gorai.004G159600, Gorai.004G131300, Gorai.001G162500, Gorai.012G112500, Gorai.009G421300, Gorai.007G023300, Gorai.002G268500, Gorai.002G178300, Gorai.008G021100, Gorai.009G193100, Gorai.007G246800, Gorai.007G203900, Gorai.012G115100, Gorai.005G203000, Gorai.008G232600,
Gorai.007G270100, Gorai.012G123600, Gorai.004G187200, Gorai.007G269500, Gorai.006G027900, Gorai.008G294900, Gorai.002G236800, Gorai.013G004300, Gorai.009G215200, Gorai.011G291100, Gorai.001G233600, Gorai.013G185500, Gorai.012G117600, Gorai.N011700, Gorai.007G161000, Gorai.009G429400, Gorai.008G007700, Gorai.001G010000, Gorai.004G160100, Gorai.004G196200, Gorai.011G125100, Gorai.012G091100, Gorai.013G022700, Gorai.004G150400, Gorai.012G126800,
Gorai.011G094400, Gorai.005G080200, Gorai.003G052600, Gorai.008G014000, Gorai.004G209100, Gorai.010G163700, Gorai.009G191200, Gorai.003G085500, Gorai.002G244800, Gorai.011G199500, Gorai.010G249400, Gorai.004G005200, Gorai.007G126100, Gorai.011G042100, Gorai.010G221900, Gorai.002G201500, Gorai.010G014100, Gorai.004G278300, Gorai.010G177400, Gorai.012G070600, Gorai.012G067500, Gorai.005G099600, Gorai.002G125300, Gorai.013G271600, Gorai.011G012500,
Gorai.002G063100, Gorai.008G275000, Gorai.010G039200, Gorai.003G055300, Gorai.011G064900, Gorai.004G100700, Gorai.013G010600, Gorai.012G037600, Gorai.003G155700, Gorai.001G072100, Gorai.007G115900, Gorai.007G208200, Gorai.009G160200, Gorai.009G261000, Gorai.009G009500, Gorai.001G030900, Gorai.007G099600, Gorai.012G166200, Gorai.012G155800, Gorai.002G104000, Gorai.007G061100, Gorai.006G143100, Gorai.004G016300, Gorai.008G278100, Gorai.006G112300,
Gorai.009G059800, Gorai.009G439000, Gorai.004G246700, Gorai.011G287500, Gorai.007G284500, Gorai.011G015600, Gorai.011G227600, Gorai.001G106600, Gorai.007G234200, Gorai.006G071500, Gorai.013G097400, Gorai.011G264400, Gorai.007G269800, Gorai.011G214200, Gorai.005G226600, Gorai.005G040900, Gorai.009G254600, Gorai.002G214100, Gorai.009G054000, Gorai.008G076500, Gorai.009G419500, Gorai.012G096400, Gorai.001G208800, Gorai.007G230200, Gorai.011G071300,
Gorai.007G092300, Gorai.013G202900, Gorai.013G098400, Gorai.010G002600, Gorai.007G106500, Gorai.005G178600, Gorai.003G092100, Gorai.006G220600, Gorai.005G031800, Gorai.013G034900, Gorai.007G127600
